Benzoate degradation - Salegentibacter sp. T436
KEGG pathway salt00362
Organism: Salegentibacter sp. T436 (Prokaryotes > Bacteria > Bacteroidota > Salegentibacter)
Derived from the reference map by orthology, which does not show that the pathway is active here.
Only part of this genome's gene assignments is listed here.
Class: Metabolism > Xenobiotics biodegradation and metabolism

Reactions
  4-Hydroxy-2-oxopentanoate => Acetaldehyde + Pyruvate. Acetaldehyde + Pyruvate <=> 4-Hydroxy-2-oxopentanoate (R00750, EC 4.1.3.39). Catalysed by 4-hydroxy 2-oxovalerate aldolase: AO058_10740.
  3-Oxoadipyl-CoA => Succinyl-CoA + Acetyl-CoA. Succinyl-CoA + Acetyl-CoA <=> CoA + 3-Oxoadipyl-CoA (R00829, EC 2.3.1.16). Catalysed by acetyl-CoA acyltransferase: AO058_14760.
  2-Carboxy-2,5-dihydro-5-oxofuran-2-acetate <=> 2-Oxo-2,3-dihydrofuran-5-acetate. 2-Carboxy-2,5-dihydro-5-oxofuran-2-acetate <=> 2-Oxo-2,3-dihydrofuran-5-acetate + CO2 (R03470, EC 4.1.1.44). Catalysed by 4-carboxymuconolactone decarboxylase: AO058_11355.
  3-Hydroxypimeloyl-CoA => 3-Oxopimeloyl-CoA. 3-Hydroxypimeloyl-CoA + NAD+ <=> 3-Oxopimeloyl-CoA + NADH + H+ (R05305, EC 1.1.1.35). Catalysed by 3-hydroxyacyl-CoA dehydrogenase: AO058_14755.
  3-Oxopimeloyl-CoA => Glutaryl-CoA. 3-Oxopimeloyl-CoA + CoA <=> Glutaryl-CoA + Acetyl-CoA (R05586, EC 2.3.1.16). Catalysed by acetyl-CoA acyltransferase: AO058_14760.
  Glutaryl-CoA => Crotonoyl-CoA. Glutaryl-CoA + Electron-transferring flavoprotein <=> Crotonoyl-CoA + Reduced electron-transferring flavoprotein + CO2 (R02488, EC 1.3.8.6). Catalysed by glutaryl-CoA dehydrogenase: AO058_00945, AO058_02515.
  (S)-3-Hydroxybutanoyl-CoA => Acetoacetyl-CoA. (S)-3-Hydroxybutanoyl-CoA + NADP+ <=> Acetoacetyl-CoA + NADPH + H+ (R01976, EC 1.1.1.157). Catalysed by 3-hydroxybutyryl-CoA dehydrogenase: AO058_15130.
  Acetoacetyl-CoA => Acetyl-CoA. 2 Acetyl-CoA <=> CoA + Acetoacetyl-CoA (R00238, EC 2.3.1.16, 2.3.1.9). Catalysed by acetyl-CoA C-acetyltransferase: AO058_12525; acetyl-CoA acyltransferase: AO058_14760.
